Organism: Starkeya novella DSM 506, genome GCF_000092925.1 (Alphaproteobacteria); 3 of 18 orthologous groups of one pathway present.

- VirD2, Type IV secretion/DNA transfer system DNA endonuclease (relaxase) VirD2 (COG3843): SNOV_RS14335 (WP_013167672.1, 579 aa)
- VirD4, Type IV secretion/DNA transfer system ATPase VirD4/TraG/TraD (COG3505): SNOV_RS14340 (WP_013167673.1, 663 aa)
- TraF, Type IV secretion/DNA transfer system protease TraF (COG4959): SNOV_RS14325 (WP_013167670.1, 181 aa)
Not found in this genome: VirB1 (COG6031), VirB2 (COG3838), VirB3 (COG3702), VirB4 (COG3451), VirB5 (COG6032), VirB6 (COG3704), VirB7 (COG6033), VirB8 (COG3736), VirB9 (COG3504), VirB10 (COG2948), VirB11 (COG0630), VirJ (COG3946), TrbD (COG5268), TrbF (COG3701), TrbL (COG3846)

Pathway or system: Type IV secretion system.
